Fatty Acid Degradation in Brachyspira alvinipulli ATCC 51933
Subsystem of EMBL GEMs Brachyspira alvinipulli ATCC 51933, a genome-scale metabolic model of Brachyspira alvinipulli ATCC 51933. It holds 3 reactions and 3 genes.
The model file names no subsystems; reactions are grouped by the subsystem or pathway that their identifiers have in BiGG, VMH, KEGG or MetaCyc, so a group may be only a fragment of its pathway.

reaction | equation | compartment | EC | gene rule | PMID
Acyl-CoA dehydrogenase (butanoyl-CoA) | Crotonoyl-CoA + H+ + NADH => Butanoyl-CoA + NAD+ | cytosol | 1.3.99.2 | WP_084548665.1 | -
Acyl-CoA dehydrogenase (hexanoyl-CoA) | H+ + Trans-Hex-2-enoyl-CoA + NADH => Hexanoyl-CoA (n-C6:0CoA) + NAD+ | cytosol | 1.3.1.44 | WP_084548665.1 | -
Fatty acid  CoA ligase  tetradecanoate | ATP + CoA + Tetradecanoate (n-C14:0) => AMP + Diphosphate + Tetradecanoyl-CoA (n-C14:0CoA) | cytosol | - | WP_028329410.1 or WP_028330334.1 | -